Organism: Roseivivax jejudonensis. Proteins placed by automatic annotation (unreviewed entries).

Sub-pathway: pyridoxal 5'-phosphate from pyridoxine 5'-phosphate
Step 1 of 1: pyridoxal 5'-phosphate synthase (EC 1.4.3.5). Genes: pdxH (ROJ8625_01648, A0A1X6Z067)
  pyridoxine 5'-phosphate + O2 = pyridoxal 5'-phosphate + H2O2 [RHEA:15149]
  pyridoxamine 5'-phosphate + O2 + H2O = pyridoxal 5'-phosphate + H2O2 + NH4(+) [RHEA:15817]

Pathway: pyridoxal 5'-phosphate salvage (cofactor metabolism) in Roseivivax jejudonensis.
